Carbon fixation pathways in prokaryotes - Breznakiella homolactica
KEGG pathway bhc00720
Organism: Breznakiella homolactica (Prokaryotes > Bacteria > Spirochaetota > Breznakiella)
Genes are placed on KEGG's reference pathway by orthology. The organism may not use every step.
Class: Metabolism > Energy metabolism

Carbon fixation is an important pathway for autotrophs living in various environments. Plants and cyanobacteria fix CO2 as organic compounds using solar energy mainly by the reductive pentose phosphate cycle (also called Calvin cycle, Calvin-Benson cycle, or Calvin-Benson-Bassham cycle). There are, at least, five additional carbon fixation pathways known to exist in autotrophic bacteria and archaea, which differ in reducing compounds, energy source, and oxygen sensitivity of enzymes. (i) The reductive citric acid cycle (Arnon-Buchanan cycle) is found in microaerophiles and anaerobes, such as green sulfur bacteria. In one complete turn of this cycle, four molecules of CO2 are fixed by the enzymes that are sensitive to oxygen, resulting in the production of one molecule of oxaloacetate, which is itself an intermediate of the cycle. (ii) The reductive acetyl-CoA pathway (Wood-Ljungdahl pathway) is found in strictly anaerobic bacteria and archaea (Proteobacteria, Planctomycetes, Spirochaetes, and Euryarchaeota), some of which are methane-forming. A bifunctional enzyme, carbon monoxide dehydrogenase/acetyl-CoA synthase, catalyzes the reactions from CO2 to CO and from CO2 to a methyl group, and then to generate acetyl-CoA. (iii) The 3-hydroxypropionate bicycle is found in some green non-sulphur bacteria of the family Chloroflexaceae. In one complete turn of this bicycle, three molecules of bicarbonate are converted into one molecule of pyruvate. In addition, this bicycle provides the secondary benefit of useful intermediates for biosynthesis: acetyl-CoA, glyoxylate, and succinyl-CoA. (iv) The hydroxypropionate-hydroxybutyrate cycle is found in aerobic Crenarchaeota, Acidianus, Metallosphaera, and Sulfolobales. Some of the intermediates and the carboxylation reactions are the same as in the 3-hydroxypropionate bicycle. One complete turn of this cycle generates two molecules of acetyl-CoA, one of which is reutilized in the the cycle and the other is removed for cell material biosynthesis. (v) The dicarboxylate-hydroxybutyrate cycle was named after its intermediates: succinate (a kind of dicarboxylate) and hydroxybutyrate. This cycle has been found only in Ignicoccus hospitals, a strictly anaerobic hyperthermophilic archaea. Recent genome study suggests that this cycle may exist in Desulfurococcales (to which Ignicoccus belongs) and Thermoproteales (a taxon close to the origin of archaea). The first half of the cycle, from acetyl-CoA to succinate-CoA, corresponds to the reductive citric acid cycle and the latter half of the cycle, from succinate-CoA to two molecules of acetyl-CoA, corresponds to the hydroxypropionate-hydroxybutyrate cycle.

Phosphate acetyltransferase-acetate kinase pathway, acetyl-CoA => acetate (module M00579, complete in this genome):
(1) Acetyl-CoA <=> Acetyl phosphate. Acetyl-CoA + Orthophosphate <=> CoA + Acetyl phosphate (R00230, EC 2.3.1.8). Catalysed by phosphate acetyltransferase: pta (JFL75_11400).
(2) Acetyl phosphate <=> Acetate. ATP + Acetate <=> ADP + Acetyl phosphate (R00315, EC 2.7.2.1). Catalysed by acetate kinase: JFL75_18720.

Further reactions:
- Acetyl-CoA => Malonyl-CoA. ATP + Acetyl-CoA + HCO3- <=> ADP + Orthophosphate + Malonyl-CoA (R00742, EC 6.4.1.2). Catalysed by acetyl-CoA carboxylase, biotin carboxylase subunit: JFL75_08870; acetyl-CoA carboxylase carboxyl transferase subunit alpha: JFL75_08860; acetyl-CoA carboxylase carboxyl transferase subunit beta: accD (JFL75_08865); acetyl-CoA carboxylase biotin carboxyl carrier protein: accB (JFL75_08875).
- Succinate <=> Fumarate. Quinone + Succinate <=> Hydroquinone + Fumarate (R02164, EC 1.3.5.1). Catalysed by succinate dehydrogenase iron-sulfur subunit: JFL75_00465.
- Fumarate <=> (S)-Malate. (S)-Malate <=> Fumarate + H2O (R01082, EC 4.2.1.2). Catalysed by fumarate hydratase, class I: JFL75_15685.
- Acetyl-CoA => Pyruvate. 2 Reduced ferredoxin + Acetyl-CoA + CO2 + 2 H+ <=> 2 Oxidized ferredoxin + Pyruvate + CoA (R01196, EC 1.2.7.1, 1.2.7.11). Catalysed by 2-oxoglutarate/2-oxoacid ferredoxin oxidoreductase subunit alpha: JFL75_00685, vorB (JFL75_04575); 2-oxoglutarate/2-oxoacid ferredoxin oxidoreductase subunit beta: JFL75_00680, JFL75_04570; pyruvate-ferredoxin/flavodoxin oxidoreductase: nifJ (JFL75_07540).
- Acetyl-CoA => Pyruvate. Pyruvate + CoA + Oxidized flavodoxin <=> Acetyl-CoA + CO2 + Reduced flavodoxin (R10866, EC 1.2.8.1). Catalysed by pyruvate-ferredoxin/flavodoxin oxidoreductase: nifJ.
- Pyruvate => Phosphoenolpyruvate. ATP + Pyruvate + Orthophosphate <=> AMP + Phosphoenolpyruvate + Diphosphate (R00206, EC 2.7.9.1). Catalysed by pyruvate, orthophosphate dikinase: JFL75_11385, ppdK (JFL75_13635).
- Succinyl-CoA => 2-Oxoglutarate. 2 Reduced ferredoxin + Succinyl-CoA + CO2 + 2 H+ <=> 2 Oxidized ferredoxin + 2-Oxoglutarate + CoA (R01197, EC 1.2.7.11, 1.2.7.3). Catalysed by 2-oxoglutarate/2-oxoacid ferredoxin oxidoreductase subunit alpha: JFL75_00685, vorB; 2-oxoglutarate/2-oxoacid ferredoxin oxidoreductase subunit beta: JFL75_00680, JFL75_04570; 2-oxoglutarate ferredoxin oxidoreductase subunit delta: JFL75_04580; 2-oxoglutarate ferredoxin oxidoreductase subunit gamma: JFL75_04565.
- 2-Oxoglutarate => Isocitrate. Isocitrate + NADP+ <=> 2-Oxoglutarate + CO2 + NADPH + H+ (R00267, EC 1.1.1.42). Catalysed by isocitrate dehydrogenase: JFL75_16990.
- Isocitrate => cis-Aconitate. Isocitrate <=> cis-Aconitate + H2O (R01900, EC 4.2.1.3). Catalysed by aconitate hydratase: JFL75_09405.
- cis-Aconitate => Citrate. Citrate <=> cis-Aconitate + H2O (R01325, EC 4.2.1.3). Catalysed by aconitate hydratase: JFL75_09405.
- 10-Formyltetrahydrofolate => 5,10-Methenyltetrahydrofolate. 5,10-Methenyltetrahydrofolate + H2O <=> 10-Formyltetrahydrofolate + H+ (R01655, EC 3.5.4.9). Catalysed by methylenetetrahydrofolate dehydrogenase (NADP+) / methenyltetrahydrofolate cyclohydrolase: JFL75_11330.
- 5,10-Methenyltetrahydrofolate => 5,10-Methylenetetrahydrofolate. 5,10-Methylenetetrahydrofolate + NADP+ <=> 5,10-Methenyltetrahydrofolate + NADPH (R01220, EC 1.5.1.5). Catalysed by methylenetetrahydrofolate dehydrogenase (NADP+) / methenyltetrahydrofolate cyclohydrolase: JFL75_11330.
- Fumarate <=> Succinate. Fumarate + Coenzyme M + Coenzyme B <=> Succinate + Coenzyme M 7-mercaptoheptanoylthreonine-phosphate heterodisulfide (R10660, EC 1.3.4.1). Catalysed by fumarate reductase (CoM/CoB) subunit A: JFL75_16050.
- Acetate => Acetyl-CoA. ATP + Acetate + CoA <=> AMP + Diphosphate + Acetyl-CoA (R00235, EC 6.2.1.1). Catalysed by acetyl-CoA synthetase: JFL75_18665.

Modules complete in this genome:
- Phosphate acetyltransferase-acetate kinase pathway, acetyl-CoA => acetate (M00579)
